L-valine degradation in Neurospora tetrasperma FGSC 2508

Class: Amino-acid degradation. Proteins placed by automatic annotation (unreviewed entries).

Member: 3-hydroxyisobutyrate dehydrogenase (EC 1.1.1.31). Genes: NEUTE1DRAFT_145029 (F8MI45)
  3-hydroxy-2-methylpropanoate + NAD(+) = 2-methyl-3-oxopropanoate + NADH + H(+) [RHEA:17681]
